Acsf3
Organism: Mus musculus (translated from human by orthology)
Evidence: text mining, prediction, high-throughput screens or automatic expansion of pathway diagrams; not curated as such by hand
Identifier: Q3URE1
Protein name: Malonate--CoA ligase ACSF3, mitochondrial

Text-mined or predicted regulation:
E2f4 (Transcription factor E2F4) regulates transcription of Acsf3 [HTRIdb, PAZAR, DoRothEA confidence D; PMID 17531812]
Runx1 regulates transcription of Acsf3 [PAZAR, DoRothEA confidence D; PMID 20019798]
Transcription factors without a cited paper, each regulates transcription of Acsf3: Ascl1, Bhlhe40, Hsf1, Klf1, Maf, Mnt, Nr2f1, Setdb1, Tcf3, Zbtb11, Znf639 [ReMap, DoRothEA confidence D]; Cebpa, Ctcf, Egr1, Esr1, Ets1, Foxa1, Gata3, Hnf4a, Mitf, Stat1, Tfap2c, Tp53 [PAZAR, DoRothEA confidence D]; Gabpa [ENCODE-proximal]; Myb [HOCOMOCO, ReMap, DoRothEA confidence C]; Znf263 [PAZAR, ReMap, DoRothEA confidence B]